A KEGG organism pathway
Organism: Microbacterium paludicola (Prokaryotes > Bacteria > Actinomycetota > Microbacterium)
The steps and any description are KEGG's general ones. This genome's genes are matched to them by orthology.

## Reaction sequence 1
1. 5-(2-Hydroxyethyl)-4-methylthiazole => 4-Methyl-5-(2-phosphooxyethyl)thiazole. ATP + 5-(2-Hydroxyethyl)-4-methylthiazole <=> ADP + 4-Methyl-5-(2-phosphooxyethyl)thiazole (R04448, EC 2.7.1.50). Catalysed by hydroxyethylthiazole kinase: BO218_08565.
2. New starting compound: 4-Amino-5-hydroxymethyl-2-methylpyrimidine => 4-Amino-2-methyl-5-(phosphooxymethyl)pyrimidine. ATP + 4-Amino-5-hydroxymethyl-2-methylpyrimidine <=> ADP + 4-Amino-2-methyl-5-(phosphooxymethyl)pyrimidine (R03471, EC 2.7.1.49). Catalysed by hydroxymethylpyrimidine/phosphomethylpyrimidine kinase: BO218_08555.
3. 4-Amino-2-methyl-5-(phosphooxymethyl)pyrimidine => 4-Amino-5-hydroxymethyl-2-methylpyrimidine diphosphate. ATP + 4-Amino-2-methyl-5-(phosphooxymethyl)pyrimidine <=> ADP + 4-Amino-5-hydroxymethyl-2-methylpyrimidine diphosphate (R04509, EC 2.7.4.7). Catalysed by hydroxymethylpyrimidine/phosphomethylpyrimidine kinase: BO218_08555.
4. 4-Amino-5-hydroxymethyl-2-methylpyrimidine diphosphate + 4-Methyl-5-(2-phosphooxyethyl)thiazole => Thiamin monophosphate. 4-Amino-5-hydroxymethyl-2-methylpyrimidine diphosphate + 4-Methyl-5-(2-phosphooxyethyl)thiazole <=> Diphosphate + Thiamin monophosphate (R03223, EC 2.5.1.3). Catalysed by thiamine-phosphate pyrophosphorylase: BO218_08560.

## Reaction sequence 2 (genes listed for only part of it)
1. Glycine + NAD+ => ADP-5-ethyl-4-methylthiazole-2-carboxylate. Reaction R12026. No gene is listed for this step.
2. ADP-5-ethyl-4-methylthiazole-2-carboxylate => 2-(2-Carboxy-4-methylthiazol-5-yl)ethyl phosphate. Reaction R10711. No gene is listed for this step.
3. New starting compound: Aminoimidazole ribotide => 4-Amino-2-methyl-5-(phosphooxymethyl)pyrimidine. Reaction R03472. No gene is listed for this step.
4. 4-Amino-2-methyl-5-(phosphooxymethyl)pyrimidine => 4-Amino-5-hydroxymethyl-2-methylpyrimidine diphosphate. Reaction R04509 (BO218_08555), as in step 3 of reaction sequence 1.
5. 4-Amino-5-hydroxymethyl-2-methylpyrimidine diphosphate + 2-(2-Carboxy-4-methylthiazol-5-yl)ethyl phosphate => Thiamin monophosphate. 4-Amino-5-hydroxymethyl-2-methylpyrimidine diphosphate + 2-(2-Carboxy-4-methylthiazol-5-yl)ethyl phosphate <=> Thiamin monophosphate + Diphosphate + CO2 (R10712, EC 2.5.1.3). Catalysed by thiamine-phosphate pyrophosphorylase: BO218_08560.
6. Thiamin monophosphate => Thiamin diphosphate. ATP + Thiamin monophosphate <=> ADP + Thiamin diphosphate (R00617, EC 2.7.4.16). Catalysed by thiamine-monophosphate kinase: BO218_03735.

## Further reactions
Thiamin monophosphate => Thiamine. Thiamin monophosphate + H2O <=> Thiamine + Orthophosphate (R02135, EC 3.1.3.1, 3.1.3.100). Catalysed by alkaline phosphatase: BO218_14335; ribosome biogenesis GTPase / thiamine phosphate phosphatase: BO218_15240.
Thiamin diphosphate => Thiamin monophosphate. Thiamin diphosphate + H2O <=> Thiamin monophosphate + Orthophosphate (R00615, EC 3.6.1.-). Catalysed by ribosome biogenesis GTPase / thiamine phosphate phosphatase: BO218_15240.
Thiamin diphosphate => Thiamin triphosphate. Thiamin diphosphate + ADP <=> Thiamin triphosphate + AMP (R11319, EC 2.7.4.3). Catalysed by adenylate kinase: BO218_13175.
D-Glyceraldehyde 3-phosphate + Pyruvate => 1-Deoxy-D-xylulose 5-phosphate. Pyruvate + D-Glyceraldehyde 3-phosphate <=> 1-Deoxy-D-xylulose 5-phosphate + CO2 (R05636, EC 2.2.1.7). Catalysed by 1-deoxy-D-xylulose-5-phosphate synthase: BO218_04565.
[Enzyme]-cysteine + L-Cysteine => [Enzyme]-S-sulfanylcysteine. [Enzyme]-cysteine + L-Cysteine <=> [Enzyme]-S-sulfanylcysteine + L-Alanine (R07460, EC 2.8.1.7). Catalysed by cysteine desulfurase: BO218_02150, BO218_03405.

This pathway is Thiamine metabolism - Microbacterium paludicola.
KEGG pathway mpal00730
Class: Metabolism > Metabolism of cofactors and vitamins

## Modules complete in this genome
Thiamine salvage pathway, HMP/HET => TMP (M00899)
